Lipoic acid metabolism - Capsicum annuum (peppers)
KEGG pathway cann00785
Organism: Capsicum annuum (peppers) (Eukaryotes > Plants > Eudicots > Nightshade family)
Derived from the reference map by orthology, which does not show that the pathway is active here.
Class: Metabolism > Metabolism of cofactors and vitamins

Pyruvate oxidation, pyruvate => acetyl-CoA (module M00307, complete in this genome):
1) Pyruvate + Thiamin diphosphate => 2-(alpha-Hydroxyethyl)thiamine diphosphate. Pyruvate + Thiamin diphosphate <=> 2-(alpha-Hydroxyethyl)thiamine diphosphate + CO2 (R00014, EC 1.2.4.1). Catalysed by pyruvate dehydrogenase E1 component subunit alpha: 107870745, 107841791, 107856624, 107847622; pyruvate dehydrogenase E1 component subunit beta: 107862877, 107846758, 107847937, 107870448, 107875817, 107859051.
2) 2-(alpha-Hydroxyethyl)thiamine diphosphate + Enzyme N6-(lipoyl)lysine <=> [Dihydrolipoyllysine-residue acetyltransferase] S-acetyldihydrolipoyllysine + Thiamin diphosphate (R03270, EC 1.2.4.1). Catalysed by pyruvate dehydrogenase E1 component subunit alpha: 107870745, 107841791, 107856624, 107847622; pyruvate dehydrogenase E1 component subunit beta: 107862877, 107846758, 107847937, 107870448, 107875817, 107859051.
3) [Dihydrolipoyllysine-residue acetyltransferase] S-acetyldihydrolipoyllysine => Acetyl-CoA + Enzyme N6-(dihydrolipoyl)lysine. Acetyl-CoA + Enzyme N6-(dihydrolipoyl)lysine <=> CoA + [Dihydrolipoyllysine-residue acetyltransferase] S-acetyldihydrolipoyllysine (R02569, EC 2.3.1.12). Catalysed by pyruvate dehydrogenase E2 component (dihydrolipoyllysine-residue acetyltransferase): 107877500, 107850766, 107867814, 107847314.
- Alternative to steps 1-3: Pyruvate => Acetyl-CoA. Pyruvate + CoA + NAD+ <=> Acetyl-CoA + CO2 + NADH + H+ (R00209, EC 1.2.1.104). Catalysed by pyruvate dehydrogenase E1 component subunit alpha: 107870745, 107841791, 107856624, 107847622; pyruvate dehydrogenase E1 component subunit beta: 107862877, 107846758, 107847937, 107870448, 107875817, 107859051; dihydrolipoyl dehydrogenase: 107871206, 107839682, 107871223, 107850225; pyruvate dehydrogenase E2 component (dihydrolipoyllysine-residue acetyltransferase): 107877500, 107850766, 107867814, 107847314.
4) Enzyme N6-(dihydrolipoyl)lysine <=> Enzyme N6-(lipoyl)lysine. Enzyme N6-(dihydrolipoyl)lysine + NAD+ <=> Enzyme N6-(lipoyl)lysine + NADH + H+ (R07618, EC 1.8.1.4). Catalysed by dihydrolipoyl dehydrogenase: 107871206, 107839682, 107871223, 107850225.

Lipoic acid biosynthesis, plants and bacteria, octanoyl-ACP => dihydrolipoyl-E2/H (module M00881, complete in this genome):
1) Octanoyl-[acp] => [Lipoyl-carrier protein E2]-N6-octanoyl-L-lysine. Octanoyl-[acp] + Lipoyl-carrier protein E2 <=> [Lipoyl-carrier protein E2]-N6-octanoyl-L-lysine + Acyl-carrier protein (R12427, EC 2.3.1.181). Catalysed by lipoyl(octanoyl) transferase: 107867071.
2) [Lipoyl-carrier protein E2]-N6-octanoyl-L-lysine => Enzyme N6-(dihydrolipoyl)lysine. [Lipoyl-carrier protein E2]-N6-octanoyl-L-lysine + [Fe-S] cluster scaffold protein carrying a [4Fe-4S]2+ cluster + 2 S-Adenosyl-L-methionine + 2 Reduced [2Fe-2S] ferredoxin + 8 H+ <=> Enzyme N6-(dihydrolipoyl)lysine + [Fe-S] cluster scaffold protein + 2 Hydrogen sulfide + 4 Fe2+ + 2 L-Methionine + 2 5'-Deoxyadenosine + 2 Oxidized [2Fe-2S] ferredoxin (R12423, EC 2.8.1.8). Catalysed by lipoyl synthase: 107878322, 107851008.
3) From the substrate of step 1: Octanoyl-[acp] => [Glycine cleavage system H]-N6-octanoyl-L-lysine. Octanoyl-[acp] + Glycine cleavage system H <=> [Glycine cleavage system H]-N6-octanoyl-L-lysine + Acyl-carrier protein (R12428, EC 2.3.1.181). Catalysed by lipoyl(octanoyl) transferase: 107867071; lipoyl(octanoyl) transferase 2: 107867937.
4) [Glycine cleavage system H]-N6-octanoyl-L-lysine => Dihydrolipoylprotein. [Glycine cleavage system H]-N6-octanoyl-L-lysine + [Fe-S] cluster scaffold protein carrying a [4Fe-4S]2+ cluster + 2 S-Adenosyl-L-methionine + 2 Reduced [2Fe-2S] ferredoxin + 8 H+ <=> Dihydrolipoylprotein + [Fe-S] cluster scaffold protein + 2 Hydrogen sulfide + 4 Fe2+ + 2 L-Methionine + 2 5'-Deoxyadenosine + 2 Oxidized [2Fe-2S] ferredoxin (R12424, EC 2.8.1.8). Catalysed by lipoyl synthase: 107878322, 107851008.

Glycine cleavage system (module M00621, complete in this genome):
1) Glycine + Lipoylprotein <=> [Protein]-S8-aminomethyldihydrolipoyllysine + CO2 (R03425, EC 1.4.4.2). Catalysed by glycine cleavage system P protein (glycine dehydrogenase): 107838890, 107850433, 124885370, 124890904, 124890914, 124890915, 124890923.
2) [Protein]-S8-aminomethyldihydrolipoyllysine + Tetrahydrofolate <=> Dihydrolipoylprotein + 5,10-Methylenetetrahydrofolate + Ammonia (R04125, EC 2.1.2.10). Catalysed by glycine cleavage system T protein (aminomethyltransferase): 107859603.
3) Dihydrolipoylprotein <=> Lipoylprotein. Dihydrolipoylprotein + NAD+ <=> Lipoylprotein + NADH + H+ (R03815, EC 1.8.1.4). Catalysed by dihydrolipoyl dehydrogenase: 107871206, 107839682, 107871223, 107850225.
4) From the substrate of step 2: Glycine + Tetrahydrofolate => Ammonia + 5,10-Methylenetetrahydrofolate. Glycine + Tetrahydrofolate + NAD+ <=> 5,10-Methylenetetrahydrofolate + Ammonia + CO2 + NADH + H+ (R01221, EC 1.4.1.27). Catalysed by glycine cleavage system P protein (glycine dehydrogenase): 107838890, 107850433, 124885370, 124890904, 124890914, 124890915, 124890923; dihydrolipoyl dehydrogenase: 107871206, 107839682, 107871223, 107850225; glycine cleavage system T protein (aminomethyltransferase): 107859603; glycine cleavage system H protein: 107854965, 107858921, 107872895.

Further reactions:
- Links Enzyme N6-(dihydrolipoyl)lysine + 2-Methylpropanoyl-CoA and [Dihydrolipoyllysine-residue (2-methylpropanoyl)transferase] S-(2-methylpropanoyl)dihydrolipoyllysine. 2-Methylpropanoyl-CoA + Enzyme N6-(dihydrolipoyl)lysine <=> CoA + [Dihydrolipoyllysine-residue (2-methylpropanoyl)transferase] S-(2-methylpropanoyl)dihydrolipoyllysine (R02662, EC 2.3.1.168). Catalysed by 2-oxoisovalerate dehydrogenase E2 component (dihydrolipoyl transacylase): 107879803.
- Links Enzyme N6-(dihydrolipoyl)lysine + (S)-2-Methylbutanoyl-CoA and [Dihydrolipoyllysine-residue (2-methylpropanoyl)transferase] S-(2-methylbutanoyl)dihydrolipoyllysine. (S)-2-Methylbutanoyl-CoA + Enzyme N6-(dihydrolipoyl)lysine <=> CoA + [Dihydrolipoyllysine-residue (2-methylpropanoyl)transferase] S-(2-methylbutanoyl)dihydrolipoyllysine (R03174, EC 2.3.1.168). Catalysed by 2-oxoisovalerate dehydrogenase E2 component (dihydrolipoyl transacylase): 107879803.
- Links Enzyme N6-(dihydrolipoyl)lysine + 3-Methylbutanoyl-CoA and [Dihydrolipoyllysine-residue (2-methylpropanoyl)transferase] S-(3-methylbutanoyl)dihydrolipoyllysine. 3-Methylbutanoyl-CoA + Enzyme N6-(dihydrolipoyl)lysine <=> CoA + [Dihydrolipoyllysine-residue (2-methylpropanoyl)transferase] S-(3-methylbutanoyl)dihydrolipoyllysine (R04097, EC 2.3.1.168). Catalysed by 2-oxoisovalerate dehydrogenase E2 component (dihydrolipoyl transacylase): 107879803.
- 2-Oxoglutarate + Thiamin diphosphate => 3-Carboxy-1-hydroxypropyl-ThPP. 2-Oxoglutarate + Thiamin diphosphate <=> 3-Carboxy-1-hydroxypropyl-ThPP + CO2 (R00621, EC 1.2.4.2). Catalysed by 2-oxoglutarate dehydrogenase E1 component: 107853311, 107870252.
- 3-Carboxy-1-hydroxypropyl-ThPP + Enzyme N6-(lipoyl)lysine <=> [Dihydrolipoyllysine-residue succinyltransferase] S-succinyldihydrolipoyllysine + Thiamin diphosphate (R03316, EC 1.2.4.2). Catalysed by 2-oxoglutarate dehydrogenase E1 component: 107853311, 107870252.
- Links Thiamin diphosphate + 3-Methyl-2-oxobutanoic acid and 2-Methyl-1-hydroxypropyl-ThPP. 3-Methyl-2-oxobutanoic acid + Thiamin diphosphate <=> 2-Methyl-1-hydroxypropyl-ThPP + CO2 (R07599, EC 1.2.4.4). Catalysed by 2-oxoisovalerate dehydrogenase E1 component subunit alpha: 107867760, 107850884, 107850885, 107873022, 107874918, 124885471, 124895490; 2-oxoisovalerate dehydrogenase E1 component subunit beta: 107854372.
- Links 2-Methyl-1-hydroxypropyl-ThPP + Enzyme N6-(lipoyl)lysine and Thiamin diphosphate + [Dihydrolipoyllysine-residue (2-methylpropanoyl)transferase] S-(2-methylpropanoyl)dihydrolipoyllysine. 2-Methyl-1-hydroxypropyl-ThPP + Enzyme N6-(lipoyl)lysine <=> [Dihydrolipoyllysine-residue (2-methylpropanoyl)transferase] S-(2-methylpropanoyl)dihydrolipoyllysine + Thiamin diphosphate (R07600, EC 1.2.4.4). Catalysed by 2-oxoisovalerate dehydrogenase E1 component subunit alpha: 107867760, 107850884, 107850885, 107873022, 107874918, 124885471, 124895490; 2-oxoisovalerate dehydrogenase E1 component subunit beta: 107854372.
- Links Thiamin diphosphate + 4-Methyl-2-oxopentanoate and 3-Methyl-1-hydroxybutyl-ThPP. 4-Methyl-2-oxopentanoate + Thiamin diphosphate <=> 3-Methyl-1-hydroxybutyl-ThPP + CO2 (R07601, EC 1.2.4.4). Catalysed by 2-oxoisovalerate dehydrogenase E1 component subunit alpha: 107867760, 107850884, 107850885, 107873022, 107874918, 124885471, 124895490; 2-oxoisovalerate dehydrogenase E1 component subunit beta: 107854372.
- Links 3-Methyl-1-hydroxybutyl-ThPP + Enzyme N6-(lipoyl)lysine and Thiamin diphosphate + [Dihydrolipoyllysine-residue (2-methylpropanoyl)transferase] S-(3-methylbutanoyl)dihydrolipoyllysine. 3-Methyl-1-hydroxybutyl-ThPP + Enzyme N6-(lipoyl)lysine <=> [Dihydrolipoyllysine-residue (2-methylpropanoyl)transferase] S-(3-methylbutanoyl)dihydrolipoyllysine + Thiamin diphosphate (R07602, EC 1.2.4.4). Catalysed by 2-oxoisovalerate dehydrogenase E1 component subunit alpha: 107867760, 107850884, 107850885, 107873022, 107874918, 124885471, 124895490; 2-oxoisovalerate dehydrogenase E1 component subunit beta: 107854372.
- Links Thiamin diphosphate + (S)-3-Methyl-2-oxopentanoic acid and 2-Methyl-1-hydroxybutyl-ThPP. (S)-3-Methyl-2-oxopentanoic acid + Thiamin diphosphate <=> 2-Methyl-1-hydroxybutyl-ThPP + CO2 (R07603, EC 1.2.4.4). Catalysed by 2-oxoisovalerate dehydrogenase E1 component subunit alpha: 107867760, 107850884, 107850885, 107873022, 107874918, 124885471, 124895490; 2-oxoisovalerate dehydrogenase E1 component subunit beta: 107854372.
- Links 2-Methyl-1-hydroxybutyl-ThPP + Enzyme N6-(lipoyl)lysine and Thiamin diphosphate + [Dihydrolipoyllysine-residue (2-methylpropanoyl)transferase] S-(2-methylbutanoyl)dihydrolipoyllysine. 2-Methyl-1-hydroxybutyl-ThPP + Enzyme N6-(lipoyl)lysine <=> [Dihydrolipoyllysine-residue (2-methylpropanoyl)transferase] S-(2-methylbutanoyl)dihydrolipoyllysine + Thiamin diphosphate (R07604, EC 1.2.4.4). Catalysed by 2-oxoisovalerate dehydrogenase E1 component subunit alpha: 107867760, 107850884, 107850885, 107873022, 107874918, 124885471, 124895490; 2-oxoisovalerate dehydrogenase E1 component subunit beta: 107854372.
- [Dihydrolipoyllysine-residue succinyltransferase] S-glutaryldihydrolipoyllysine => Enzyme N6-(dihydrolipoyl)lysine + Glutaryl-CoA. Glutaryl-CoA + Enzyme N6-(dihydrolipoyl)lysine <=> CoA + [Dihydrolipoyllysine-residue succinyltransferase] S-glutaryldihydrolipoyllysine (R02571, EC 2.3.1.61). Catalysed by 2-oxoglutarate dehydrogenase E2 component (dihydrolipoamide succinyltransferase): 107853074, 107878742.
- [Dihydrolipoyllysine-residue succinyltransferase] S-succinyldihydrolipoyllysine => Succinyl-CoA + Enzyme N6-(dihydrolipoyl)lysine. Succinyl-CoA + Enzyme N6-(dihydrolipoyl)lysine <=> CoA + [Dihydrolipoyllysine-residue succinyltransferase] S-succinyldihydrolipoyllysine (R02570, EC 2.3.1.61). Catalysed by 2-oxoglutarate dehydrogenase E2 component (dihydrolipoamide succinyltransferase): 107853074, 107878742.

Modules complete in this genome:
- Glycine cleavage system (M00621)
- Pyruvate oxidation, pyruvate => acetyl-CoA (M00307)
- Lipoic acid biosynthesis, plants and bacteria, octanoyl-ACP => dihydrolipoyl-E2/H (M00881)
- Lipoic acid biosynthesis, eukaryotes, octanoyl-ACP => dihydrolipoyl-H (M00882)
